# OB04G27680 targets (part 1 of 3)

Organism: Oryza brachyantha
Source: PlantRegMap
Method: promoter motif matches that lie in conserved elements or pass the FunTFBS conservation filter

Targets with a functional binding site (FunTFBS) (1552):
EPlOBRG00000000075, EPlOBRG00000000336, EPlOBRG00000000434, EPlOBRG00000000625, EPlOBRG00000000682, EPlOBRG00000000955, EPlOBRG00000001010, EPlOBRG00000001354, EPlOBRG00000001419, EPlOBRG00000001502, EPlOBRG00000001530, EPlOBRG00000001551, EPlOBRG00000001626, EPlOBRG00000001634, EPlOBRG00000001730, EPlOBRG00000001735, EPlOBRG00000001737, EPlOBRG00000001872, EPlOBRG00000001987, EPlOBRG00000002012, EPlOBRG00000002013, OB0039G10050, OB0039G10080, OB0040G10040, OB0041G10020,
OB0042G10010, OB0042G10020, OB0044G10070, OB0047G10120, OB0048G10070, OB0066G10030, OB0066G10040, OB0071G10030, OB0072G10010, OB0073G10020, OB0076G10020, OB0084G10010, OB0097G10050, OB0123G10030, OB0131G10010, OB0149G10010, OB0180G10020, OB0186G10020, OB0191G10020, OB01G10090, OB01G10100, OB01G10180, OB01G10360, OB01G10840, OB01G11370,
OB01G11480, OB01G11660, OB01G11670, OB01G11700, OB01G12900, OB01G13340, OB01G13540, OB01G13650, OB01G13690, OB01G13880, OB01G14240, OB01G14360, OB01G14900, OB01G14910, OB01G14920, OB01G15170, OB01G15450, OB01G15750, OB01G15810, OB01G15880, OB01G15990, OB01G16660, OB01G16740, OB01G16780, OB01G16810,
OB01G16890, OB01G17040, OB01G17240, OB01G17470, OB01G17530, OB01G17560, OB01G17860, OB01G18000, OB01G18080, OB01G18090, OB01G18490, OB01G18500, OB01G19150, OB01G19670, OB01G19820, OB01G20030, OB01G20820, OB01G20950, OB01G21080, OB01G21210, OB01G21230, OB01G21520, OB01G21780, OB01G21880, OB01G21950,
OB01G21960, OB01G21970, OB01G22510, OB01G22560, OB01G22590, OB01G23170, OB01G23450, OB01G23460, OB01G23610, OB01G24710, OB01G25200, OB01G25930, OB01G26040, OB01G26930, OB01G27180, OB01G27190, OB01G27730, OB01G28660, OB01G28680, OB01G29100, OB01G29650, OB01G29680, OB01G30600, OB01G30660, OB01G30770,
OB01G31030, OB01G31180, OB01G31230, OB01G31530, OB01G31580, OB01G32100, OB01G32240, OB01G32290, OB01G32490, OB01G32670, OB01G32950, OB01G32960, OB01G33390, OB01G33460, OB01G34030, OB01G34260, OB01G34840, OB01G35380, OB01G35440, OB01G35520, OB01G35690, OB01G35820, OB01G36790, OB01G37370, OB01G37950,
OB01G39050, OB01G39100, OB01G39110, OB01G39120, OB01G39150, OB01G39390, OB01G39630, OB01G40270, OB01G40320, OB01G40480, OB01G40770, OB01G40830, OB01G40960, OB01G41400, OB01G41850, OB01G41870, OB01G41900, OB01G42040, OB01G43030, OB01G43190, OB01G43200, OB01G43400, OB01G43500, OB01G43690, OB01G43760,
OB01G43770, OB01G43840, OB01G44220, OB01G44460, OB01G44620, OB01G44780, OB01G45060, OB01G45120, OB01G45630, OB01G45640, OB01G45660, OB01G45780, OB01G45870, OB01G45910, OB01G46120, OB01G46280, OB01G47020, OB01G47120, OB01G47410, OB01G47420, OB01G47650, OB01G47760, OB01G47940, OB01G48280, OB01G48390,
OB01G49090, OB01G49110, OB01G49130, OB01G49280, OB01G50080, OB01G50130, OB01G50240, OB01G50260, OB01G50550, OB01G50560, OB01G50840, OB01G51610, OB01G51700, OB01G51820, OB01G51910, OB01G52080, OB01G52190, OB01G52360, OB01G52500, OB01G53100, OB01G53290, OB01G53500, OB01G53670, OB01G53760, OB01G53820,
OB01G53830, OB01G53850, OB01G54160, OB01G54170, OB01G54230, OB01G54430, OB01G54520, OB02G10200, OB02G10280, OB02G10520, OB02G10730, OB02G11060, OB02G11200, OB02G11250, OB02G11290, OB02G11570, OB02G11680, OB02G12050, OB02G12100, OB02G12110, OB02G12560, OB02G12670, OB02G12680, OB02G12770, OB02G12800,
OB02G13190, OB02G13450, OB02G13460, OB02G13480, OB02G13720, OB02G13750, OB02G13830, OB02G14280, OB02G14460, OB02G14520, OB02G14580, OB02G14620, OB02G14820, OB02G14860, OB02G14870, OB02G15200, OB02G15280, OB02G15290, OB02G15880, OB02G15950, OB02G16000, OB02G16010, OB02G16130, OB02G16160, OB02G16380,
OB02G16410, OB02G16600, OB02G16730, OB02G16810, OB02G17600, OB02G17700, OB02G17790, OB02G18690, OB02G19280, OB02G19350, OB02G19480, OB02G19610, OB02G19650, OB02G19920, OB02G19930, OB02G20650, OB02G21010, OB02G21350, OB02G21420, OB02G22190, OB02G22590, OB02G22790, OB02G22840, OB02G23000, OB02G23010,
OB02G23680, OB02G23990, OB02G24020, OB02G24030, OB02G24190, OB02G24410, OB02G25130, OB02G25180, OB02G26490, OB02G26500, OB02G27010, OB02G27380, OB02G27410, OB02G27830, OB02G27890, OB02G28060, OB02G28180, OB02G28390, OB02G28450, OB02G28680, OB02G28930, OB02G29050, OB02G29130, OB02G29380, OB02G29630,
OB02G29750, OB02G30000, OB02G30290, OB02G30320, OB02G30760, OB02G31510, OB02G31530, OB02G31570, OB02G31690, OB02G31920, OB02G31930, OB02G32060, OB02G32170, OB02G33480, OB02G33650, OB02G33680, OB02G33720, OB02G33990, OB02G34120, OB02G34310, OB02G34420, OB02G34680, OB02G34760, OB02G34990, OB02G35520,
OB02G35790, OB02G35800, OB02G35970, OB02G36200, OB02G36230, OB02G36610, OB02G36740, OB02G37350, OB02G37750, OB02G37850, OB02G38170, OB02G38260, OB02G38280, OB02G38290, OB02G38510, OB02G38570, OB02G38950, OB02G40230, OB02G40320, OB02G40640, OB02G40660, OB02G40830, OB02G40970, OB02G41370, OB02G41570,
OB02G41890, OB02G42120, OB02G42220, OB02G42300, OB02G42310, OB02G42330, OB02G42490, OB02G42520, OB02G42810, OB02G42930, OB02G42990, OB02G43030, OB02G43040, OB02G43050, OB02G43470, OB02G43600, OB02G43720, OB02G43740, OB02G43750, OB02G43770, OB02G43780, OB02G43840, OB02G44350, OB02G44480, OB02G44630,
OB02G44700, OB02G44710, OB02G44860, OB02G44920, OB02G44940, OB02G45050, OB02G45120, OB02G45230, OB02G45300, OB02G45320, OB02G45410, OB02G45450, OB03G10170, OB03G10190, OB03G10770, OB03G11100, OB03G11140, OB03G11230, OB03G11270, OB03G11280, OB03G11430, OB03G11700, OB03G11710, OB03G11770, OB03G11780,
OB03G11940, OB03G12090, OB03G12360, OB03G12770, OB03G12900, OB03G13100, OB03G13400, OB03G13530, OB03G13560, OB03G13790, OB03G13820, OB03G13940, OB03G14370, OB03G14510, OB03G14750, OB03G14790, OB03G14870, OB03G14960, OB03G15160, OB03G15240, OB03G15250, OB03G15320, OB03G15420, OB03G15580, OB03G15620,
OB03G15630, OB03G15760, OB03G15770, OB03G15800, OB03G15960, OB03G16030, OB03G16280, OB03G16340, OB03G16460, OB03G16470, OB03G16720, OB03G16740, OB03G16910, OB03G17030, OB03G17340, OB03G17390, OB03G17450, OB03G17510, OB03G17570, OB03G17580, OB03G17680, OB03G17700, OB03G18070, OB03G18140, OB03G18450,
OB03G18620, OB03G18640, OB03G18650, OB03G18810, OB03G19000, OB03G19210, OB03G19300, OB03G19480, OB03G19610, OB03G20730, OB03G21370, OB03G21400, OB03G21460, OB03G21540, OB03G21740, OB03G21790, OB03G22130, OB03G22220, OB03G22330, OB03G22430, OB03G23050, OB03G23110, OB03G23180, OB03G23310, OB03G23660,
OB03G23780, OB03G23800, OB03G23870, OB03G24160, OB03G24230, OB03G24300, OB03G24710, OB03G24840, OB03G25090, OB03G25180, OB03G25210, OB03G25430, OB03G25640, OB03G25980, OB03G26010, OB03G26160, OB03G26350, OB03G26500, OB03G26620, OB03G26630, OB03G26710, OB03G26720, OB03G26740, OB03G26750, OB03G27980,
OB03G27990, OB03G28230, OB03G28370, OB03G28520, OB03G28570, OB03G28650, OB03G28740, OB03G28750, OB03G28970, OB03G29180, OB03G29270, OB03G29840, OB03G29870, OB03G30180, OB03G30210, OB03G30440, OB03G30460, OB03G30830, OB03G31190, OB03G31420, OB03G31430, OB03G31590, OB03G32470, OB03G32520, OB03G32810,
OB03G33040, OB03G33050, OB03G33530, OB03G33630, OB03G33860, OB03G34150, OB03G34160, OB03G34220, OB03G34600, OB03G34610, OB03G34630, OB03G34930, OB03G35100, OB03G35130, OB03G35200, OB03G35580, OB03G35590, OB03G35640, OB03G35920, OB03G35970, OB03G36410, OB03G37070, OB03G37690, OB03G37800, OB03G37820,
OB03G37900, OB03G38030, OB03G38420, OB03G38450, OB03G38500, OB03G38620, OB03G38660, OB03G38960, OB03G39020, OB03G39040, OB03G39290, OB03G39360, OB03G39420, OB03G39510, OB03G39620, OB03G39710, OB03G39760, OB03G40180, OB03G40340, OB03G40690, OB03G40940, OB03G41050, OB03G41130, OB03G41350, OB03G41800,
OB03G41850, OB03G42010, OB03G42020, OB03G42170, OB03G42200, OB03G42260, OB03G42360, OB03G42450, OB03G42600, OB03G42650, OB03G42730, OB03G43410, OB03G43720, OB03G43790, OB03G43810, OB03G43880, OB03G43890, OB03G44130, OB03G44320, OB03G44440, OB03G44610, OB03G44880, OB03G44920, OB03G45080, OB03G45190,
OB03G45690, OB03G45740, OB03G45760, OB03G45900, OB03G46220, OB03G46490, OB03G46510, OB03G46550, OB03G46660, OB03G46850, OB03G46980, OB03G47000, OB03G47300, OB03G47550, OB03G47700, OB03G47710, OB03G48060, OB03G48230, OB03G48420, OB03G48530, OB03G48540, OB03G48630, OB03G48660, OB03G48680, OB03G48700,
OB04G10650, OB04G10670, OB04G10700, OB04G11280, OB04G11840, OB04G12300, OB04G12820, OB04G13710, OB04G13930, OB04G13960, OB04G14260, OB04G14320, OB04G14740, OB04G14990, OB04G15330, OB04G15420, OB04G16450, OB04G16780, OB04G17100, OB04G17190, OB04G17370, OB04G17410, OB04G17620, OB04G17810, OB04G17820,
OB04G17880, OB04G17950, OB04G18260, OB04G18440, OB04G18500, OB04G18580, OB04G18630, OB04G18840, OB04G19070, OB04G19180, OB04G19630, OB04G19740, OB04G20180, OB04G20270, OB04G20510, OB04G20750, OB04G20940, OB04G21060, OB04G21510, OB04G21610, OB04G21730, OB04G21870, OB04G22220, OB04G22710, OB04G22830,
OB04G23610, OB04G23770, OB04G23880, OB04G24210, OB04G24250, OB04G24530, OB04G24660, OB04G24760, OB04G24780, OB04G24790, OB04G24830, OB04G25270, OB04G25280, OB04G25390, OB04G25460, OB04G25590, OB04G25870, OB04G25880, OB04G26090, OB04G26360, OB04G26610, OB04G27090, OB04G27200, OB04G27660, OB04G28070,
OB04G28230, OB04G28280, OB04G28410, OB04G28680, OB04G28800, OB04G29030, OB04G29050, OB04G29420, OB04G29510, OB04G30030, OB04G30380, OB04G30550, OB04G31140, OB04G31290, OB04G31360, OB04G31580, OB04G31590, OB04G31650, OB04G31760, OB04G31930, OB04G32010, OB04G32020, OB04G32030, OB04G32230, OB04G32320,
OB04G32340, OB04G32490, OB04G32960, OB04G33060, OB04G33150, OB04G33160, OB04G33450, OB04G33550, OB04G33890, OB04G33940, OB04G34060, OB04G34130, OB04G34230, OB04G34690, OB04G34740, OB04G35090, OB04G35120, OB04G35240, OB04G35400, OB04G35420, OB04G36310, OB04G36320, OB04G36510, OB04G36900, OB04G36970,
OB04G37020, OB04G37110, OB04G37350, OB04G37390, OB04G37830, OB05G10550, OB05G10620, OB05G10830, OB05G10920, OB05G11050, OB05G11060, OB05G11110, OB05G11120, OB05G11220, OB05G11420, OB05G11470, OB05G11480, OB05G11520, OB05G12230, OB05G12650, OB05G12670, OB05G12710, OB05G12880, OB05G12900, OB05G13060,
OB05G13080, OB05G13540, OB05G13590, OB05G13600, OB05G13700, OB05G13720, OB05G13740, OB05G13860, OB05G14020, OB05G14220, OB05G14610, OB05G14670, OB05G14940, OB05G15000, OB05G15010, OB05G15350, OB05G15430, OB05G15730, OB05G15820, OB05G16330, OB05G16460, OB05G16550, OB05G16760, OB05G16960, OB05G17370,
OB05G18520, OB05G18560, OB05G18700, OB05G18820, OB05G19380, OB05G19960, OB05G20210, OB05G20300, OB05G20370, OB05G20450, OB05G20680, OB05G20810, OB05G20820, OB05G20910, OB05G21010, OB05G21270, OB05G21570, OB05G21720, OB05G22160, OB05G22190, OB05G22420, OB05G22510, OB05G22710, OB05G23050, OB05G23090,
OB05G23210, OB05G23220, OB05G23410, OB05G23480, OB05G23540, OB05G23610, OB05G23650, OB05G23660, OB05G23730, OB05G23960, OB05G24030, OB05G24060, OB05G24320, OB05G24680, OB05G25520, OB05G25620, OB05G25780, OB05G26480, OB05G26700, OB05G26780, OB05G26860, OB05G27110, OB05G27650, OB05G28020, OB05G28030,
OB05G28100, OB05G28490, OB05G28500, OB05G28750, OB05G28970, OB05G29570, OB05G29770, OB05G29810, OB05G29830, OB05G29960, OB05G29980, OB05G30170, OB05G30360, OB05G30400, OB05G30630, OB05G30690, OB05G31100, OB05G31110, OB05G31130, OB05G31310, OB05G31350, OB05G31440, OB05G31500, OB05G31750, OB05G31770,
OB05G31830, OB05G32010, OB05G32130, OB05G32540, OB05G32680, OB05G32890, OB05G33190, OB05G33270, OB05G33340, OB05G33760, OB05G33790, OB05G34200, OB05G34870, OB05G35130, OB05G35220, OB05G35310, OB05G35490, OB05G35530, OB05G35590, OB05G35770, OB06G10330, OB06G10420, OB06G11060, OB06G11350, OB06G11750,
OB06G11780, OB06G11800, OB06G11840, OB06G12560, OB06G12570, OB06G12910, OB06G13030, OB06G13410, OB06G13450, OB06G13880, OB06G14250, OB06G14370, OB06G14430, OB06G14530, OB06G14570, OB06G14830, OB06G14920, OB06G15010, OB06G15140, OB06G15310, OB06G15380, OB06G15420, OB06G15750, OB06G15760, OB06G16010,
OB06G16190, OB06G16200, OB06G16900, OB06G17520, OB06G17790, OB06G17890, OB06G18260, OB06G18310, OB06G18330, OB06G18560, OB06G18620, OB06G18760, OB06G19100, OB06G19430, OB06G19830, OB06G19960, OB06G20110, OB06G20670, OB06G21090, OB06G21100, OB06G21400, OB06G21430, OB06G21450, OB06G21510, OB06G21720,
OB06G21950, OB06G23110, OB06G23320, OB06G23750, OB06G23840, OB06G24090, OB06G24390, OB06G24400, OB06G24670, OB06G24720, OB06G25420, OB06G25660, OB06G25990, OB06G26290, OB06G26330, OB06G26380, OB06G27770, OB06G27820, OB06G27850, OB06G27950, OB06G28380, OB06G28780, OB06G28970, OB06G29040, OB06G29150,
OB06G29160, OB06G29390, OB06G29680, OB06G30020, OB06G30110, OB06G30170, OB06G30300, OB06G30360, OB06G30760, OB06G31000, OB06G31120, OB06G31630, OB06G31680, OB06G32000, OB06G32240, OB06G32500, OB06G32920, OB06G33050, OB06G33290, OB06G33450, OB06G33920, OB06G34050, OB06G34150, OB06G34310, OB06G34590,
OB06G34620, OB06G34710, OB06G34740, OB06G34880, OB06G35110, OB06G35120, OB06G35610, OB06G35650, OB06G35790, OB06G35910, OB06G36100, OB07G10570, OB07G10640, OB07G10660, OB07G10830, OB07G10840, OB07G10970, OB07G11380, OB07G11410, OB07G11420, OB07G11870, OB07G11950, OB07G11960, OB07G12010, OB07G12630,
OB07G12680, OB07G12910, OB07G13290, OB07G13470, OB07G13960, OB07G14180, OB07G14300, OB07G14620, OB07G14810, OB07G15140, OB07G15190, OB07G15340, OB07G15550, OB07G15640, OB07G15650, OB07G16260, OB07G16610, OB07G16650, OB07G17130, OB07G17410, OB07G17530, OB07G17540, OB07G17680, OB07G17750, OB07G17930,
OB07G18220, OB07G18260, OB07G18360, OB07G18630, OB07G19660, OB07G19730, OB07G19990, OB07G20010, OB07G20260, OB07G20440, OB07G21040, OB07G21110, OB07G21880, OB07G21990, OB07G22360, OB07G22510, OB07G23590, OB07G24210, OB07G24220, OB07G24270, OB07G24290, OB07G24370, OB07G24470, OB07G24760, OB07G24860,
OB07G24880, OB07G24890, OB07G24940, OB07G24960, OB07G24970, OB07G25100, OB07G25220, OB07G25360, OB07G26170, OB07G26450, OB07G26630, OB07G26680, OB07G26770, OB07G26800, OB07G26850, OB07G26910, OB07G27090, OB07G27100, OB07G27140, OB07G27410, OB07G27420, OB07G27500, OB07G27920, OB07G28060, OB07G28190,
OB07G28300, OB07G28510, OB07G29680, OB07G29730, OB07G29840, OB07G29860, OB07G30200, OB07G30630, OB07G30650, OB07G30960, OB07G31060, OB07G31260, OB07G31550, OB07G32130, OB07G32740, OB07G32900, OB08G10110, OB08G10140, OB08G10210, OB08G10220, OB08G10450, OB08G10810, OB08G11150, OB08G11340, OB08G11410,
OB08G11480, OB08G11490, OB08G12030, OB08G12160, OB08G12250, OB08G12620, OB08G12660, OB08G12740, OB08G12870, OB08G12940, OB08G13440, OB08G13480, OB08G13600, OB08G13770, OB08G13860, OB08G14670, OB08G14780, OB08G14860, OB08G15030, OB08G15600, OB08G16100, OB08G16290, OB08G16310, OB08G16540, OB08G17750,
OB08G18290, OB08G18370, OB08G18380, OB08G18460, OB08G18990, OB08G19250, OB08G19910, OB08G20040, OB08G20340, OB08G20820, OB08G21230, OB08G21680, OB08G21740, OB08G21760, OB08G21770, OB08G21830, OB08G22040, OB08G22080, OB08G22110, OB08G22150, OB08G22200, OB08G22310, OB08G22320, OB08G22330, OB08G22440,
OB08G23370, OB08G23710, OB08G23790, OB08G24130, OB08G24230, OB08G24260, OB08G24270, OB08G24350, OB08G25120, OB08G25270, OB08G25320, OB08G25370, OB08G25460, OB08G25700, OB08G25840, OB08G25880, OB08G26200, OB08G26430, OB08G26450, OB08G26630, OB08G26850, OB08G26860, OB08G27110, OB08G27160, OB08G27190,
OB08G27240, OB08G27540, OB08G27610, OB08G27830, OB08G28210, OB08G28230, OB08G28310, OB08G28900, OB08G28950, OB08G28990, OB08G29000, OB08G29030, OB08G29290, OB08G29300, OB08G29420, OB08G30350, OB08G30360, OB08G30410, OB08G30810, OB08G30960, OB09G10270, OB09G10290, OB09G10360, OB09G11600, OB09G11660,
OB09G11790, OB09G12120, OB09G12590, OB09G13500, OB09G13600, OB09G14660, OB09G14820, OB09G14990, OB09G15000, OB09G15290, OB09G15340, OB09G15570, OB09G15800, OB09G16140, OB09G16150, OB09G16420, OB09G16750, OB09G17100, OB09G17370, OB09G17380, OB09G17430, OB09G18240, OB09G18420, OB09G18610, OB09G18630,
OB09G18830, OB09G18920, OB09G18940, OB09G19010, OB09G19180, OB09G19680, OB09G19770, OB09G19970, OB09G20010, OB09G20020, OB09G20030, OB09G20190, OB09G20630, OB09G20720, OB09G20730, OB09G20850, OB09G21160, OB09G21210, OB09G21400, OB09G21530, OB09G21670, OB09G21700, OB09G21710, OB09G21760, OB09G21960,
OB09G22050, OB09G22210, OB09G22310, OB09G22350, OB09G22380, OB09G22640, OB09G22650, OB09G22660, OB09G22760, OB09G22900, OB09G22920, OB09G23030, OB09G23080, OB09G23300, OB09G23550, OB09G23690, OB09G23710, OB09G23810, OB09G23820, OB09G23880, OB09G24040, OB09G24190, OB09G24280, OB09G24670, OB09G24690,
OB09G24740, OB09G24770, OB09G24910, OB09G25830, OB09G25850, OB09G25860, OB09G26070, OB09G26160, OB09G26220, OB09G26570, OB09G26650, OB10G10270, OB10G10290, OB10G10420, OB10G10560, OB10G10670, OB10G11460, OB10G11600, OB10G11790, OB10G12890, OB10G13150, OB10G13510, OB10G14050, OB10G14320, OB10G15230,
OB10G15570, OB10G15820, OB10G16440, OB10G16760, OB10G17010, OB10G17070, OB10G17450, OB10G17560, OB10G17570, OB10G17580, OB10G18010, OB10G18330, OB10G18380, OB10G18700, OB10G18770, OB10G18820, OB10G18870, OB10G19340, OB10G19640, OB10G19870, OB10G19940, OB10G19980, OB10G20450, OB10G20580, OB10G20590,
OB10G21020, OB10G21030, OB10G21350, OB10G21430, OB10G21770, OB10G21990, OB10G22100, OB10G22200, OB10G22210, OB10G22460, OB10G22470, OB10G22540, OB10G22890, OB10G23220, OB10G23260, OB10G23950, OB10G24140, OB10G24250, OB10G24310, OB10G24680, OB10G24710, OB10G24790, OB10G25560, OB10G25600, OB10G25640,
OB10G25900, OB10G25970, OB10G26110, OB10G26360, OB10G26410, OB10G26650, OB10G27040, OB11G0022E15_20, OB11G11090, OB11G11730, OB11G12040, OB11G12300, OB11G12430, OB11G12530, OB11G12580, OB11G12620, OB11G12770, OB11G12860, OB11G13020, OB11G13150, OB11G13430, OB11G13640, OB11G13780, OB11G13800, OB11G14120,
OB11G14370, OB11G14510, OB11G14780, OB11G14820, OB11G14860, OB11G14980, OB11G16340, OB11G16640, OB11G16720, OB11G16830, OB11G16850, OB11G17050, OB11G17160, OB11G17190, OB11G17200, OB11G17310, OB11G17580, OB11G18160, OB11G18860, OB11G19740, OB11G19810, OB11G20480, OB11G20790, OB11G20840, OB11G21930,
OB11G21980, OB11G22300, OB11G22310, OB11G22730, OB11G23020, OB11G23140, OB11G24020, OB11G24490, OB11G24820, OB11G24920, OB11G25000, OB11G25150, OB11G25610, OB11G25750, OB11G26860, OB11G26880, OB11G27070, OB11G27080, OB11G27310, OB11G27470, OB11G27660, OB11G27960, OB11G28060, OB12G10310, OB12G10640,
OB12G10780, OB12G10960, OB12G11170, OB12G11360, OB12G11540, OB12G11850, OB12G12310, OB12G12350, OB12G12430, OB12G12650, OB12G12720, OB12G12960, OB12G13020, OB12G13070, OB12G13340, OB12G13610, OB12G13680, OB12G13810, OB12G13940, OB12G13960, OB12G14010, OB12G14050, OB12G14470, OB12G14610, OB12G14620,
OB12G15020, OB12G15030, OB12G15150, OB12G15170, OB12G15320, OB12G15380, OB12G15420, OB12G16070, OB12G16250, OB12G16320, OB12G16340, OB12G16400, OB12G16710, OB12G17060, OB12G17780, OB12G18060, OB12G18140, OB12G18180, OB12G18670, OB12G18680, OB12G19250, OB12G19440, OB12G19880, OB12G20380, OB12G20530,
OB12G21010, OB12G21020, OB12G21150, OB12G21360, OB12G21500, OB12G21690, OB12G21940, OB12G22300, OB12G22450, OB12G22610, OB12G23170, OB12G23490, OB12G23580, OB12G24190, OB12G24330, OB12G24530, OB12G24700, OB12G24760, OB12G25230, OB12G25290, OB12G25350, OB12G25690, OB12G25820, OB12G26450, OB12G26470,
PSD2, TOP6A

Targets with a motif in a conserved element (3601):
EPlOBRG00000000024, EPlOBRG00000000122, EPlOBRG00000000476, EPlOBRG00000000815, EPlOBRG00000000899, EPlOBRG00000001092, EPlOBRG00000001125, EPlOBRG00000001296, EPlOBRG00000001334, EPlOBRG00000001375, EPlOBRG00000001389, EPlOBRG00000001467, EPlOBRG00000001479, EPlOBRG00000001493, EPlOBRG00000001501, EPlOBRG00000001553, EPlOBRG00000001563, EPlOBRG00000001576, EPlOBRG00000001604, EPlOBRG00000001636, EPlOBRG00000001721, EPlOBRG00000001794, EPlOBRG00000001858, EPlOBRG00000001981, EPlOBRG00000001982,
EPlOBRG00000002073, MED4, MENG, MLO, MOCS3, OB0037G10170, OB0039G10010, OB0041G10040, OB0042G10100, OB0043G10040, OB0047G10060, OB0049G10070, OB0053G10030, OB0053G10050, OB0055G10010, OB0055G10030, OB0055G10040, OB0055G10060, OB0058G10010, OB0066G10070, OB0073G10030, OB0081G10030, OB0093G10040, OB0123G10050, OB0194G10030,
OB01G10050, OB01G10120, OB01G10130, OB01G10200, OB01G10230, OB01G10290, OB01G10310, OB01G10590, OB01G10820, OB01G11190, OB01G11200, OB01G11340, OB01G11610, OB01G11650, OB01G11680, OB01G11730, OB01G11830, OB01G11970, OB01G12090, OB01G12140, OB01G12210, OB01G12580, OB01G12590, OB01G12660, OB01G12730,
OB01G12800, OB01G12930, OB01G13060, OB01G13100, OB01G13350, OB01G13360, OB01G13520, OB01G13560, OB01G13890, OB01G13910, OB01G14040, OB01G14070, OB01G14090, OB01G14100, OB01G14150, OB01G14170, OB01G14230, OB01G14260, OB01G14290, OB01G14390, OB01G14420, OB01G14640, OB01G14670, OB01G14810, OB01G14830,
OB01G14890, OB01G14950, OB01G15080, OB01G15090, OB01G15310, OB01G15410, OB01G15480, OB01G15660, OB01G15700, OB01G15710, OB01G15800, OB01G15850, OB01G15940, OB01G16080, OB01G16090, OB01G16160, OB01G16210, OB01G16230, OB01G16310, OB01G16360, OB01G16370, OB01G16380, OB01G16400, OB01G16410, OB01G16420,
OB01G16430, OB01G16500, OB01G16550, OB01G16580, OB01G16710, OB01G16830, OB01G16900, OB01G16940, OB01G17160, OB01G17270, OB01G17300, OB01G17480, OB01G17490, OB01G17620, OB01G17670, OB01G17780, OB01G17880, OB01G18020, OB01G18030, OB01G18120, OB01G18130, OB01G18280, OB01G18290, OB01G18430, OB01G18530
